A KEGG organism pathway
Organism: Rhizobium sophoriradicis CC511 (Prokaryotes > Bacteria > Alphaproteobacteria > Hyphomicrobiales)
Genes are placed on KEGG's reference pathway by orthology. The organism may not use every step.
Only part of this genome's gene assignments is listed here.

## Reactions
Pantetheine 4'-phosphate <=> Dephospho-CoA. ATP + Pantetheine 4'-phosphate <=> Diphosphate + Dephospho-CoA (R03035, EC 2.7.7.3). Catalysed by pantetheine-phosphate adenylyltransferase: coaD (N2597_09190).
(R)-Pantoate + beta-Alanine => Pantothenate. ATP + (R)-Pantoate + beta-Alanine <=> AMP + Diphosphate + Pantothenate (R02473, EC 6.3.2.1). Catalysed by pantoate--beta-alanine ligase: panC (N2597_26560).
Pantothenate => D-4'-Phosphopantothenate. ATP + Pantothenate <=> ADP + D-4'-Phosphopantothenate (R03018, EC 2.7.1.33). Catalysed by type I pantothenate kinase: coaA (N2597_20380).
Pantetheine 4'-phosphate <=> Dephospho-CoA. Dephospho-CoA + H2O <=> Pantetheine 4'-phosphate + AMP (R03036, EC 3.6.1.9). Catalysed by nucleoside triphosphate diphosphatase: mazG (N2597_08700).
Pyruvate => (S)-2-Acetolactate. (S)-2-Acetolactate + CO2 <=> 2 Pyruvate (R00226, EC 2.2.1.6). Catalysed by acetolactate synthase I/III small subunit: ilvN (N2597_13060).
5,6-Dihydrouracil <=> Uracil. 5,6-Dihydrouracil + NAD+ <=> Uracil + NADH + H+ (R00977, EC 1.3.1.1). Catalysed by dihydropyrimidine dehydrogenase (NAD+) subunit PreA: preA (N2597_15525).
Pantetheine => Pantetheine 4'-phosphate. ATP + Pantetheine <=> ADP + Pantetheine 4'-phosphate (R02971, EC 2.7.1.33). Catalysed by type I pantothenate kinase: coaA.
N-((R)-Pantothenoyl)-L-cysteine => (R)-4'-Phosphopantothenoyl-L-cysteine. ATP + N-((R)-Pantothenoyl)-L-cysteine <=> ADP + (R)-4'-Phosphopantothenoyl-L-cysteine (R04391, EC 2.7.1.33). Catalysed by type I pantothenate kinase: coaA.

This pathway is Pantothenate and CoA biosynthesis - Rhizobium sophoriradicis CC511.
KEGG pathway rsop00770
Class: Metabolism > Metabolism of cofactors and vitamins
